Organism: Pseudoclavibacter Marseille-Q3772, genome GCF_916618895.1 (Actinomycetota); 10 of 12 orthologous groups of one pathway present.

- ArgA, N-acetylglutamate synthase (COG1246; EC 2.3.1.1): LG370_RS05360 (WP_225751760.1, 167 aa)
  L-glutamate + acetyl-CoA = N-acetyl-L-glutamate + CoA + H(+)
- ArgB, N-acetylglutamate kinase (COG0548; EC 2.7.2.8): LG370_RS03085 (WP_225751361.1, 310 aa)
  N-acetyl-L-glutamate + ATP = N-acetyl-L-glutamyl 5-phosphate + ADP
- ArgC, N-acetyl-gamma-glutamylphosphate reductase (COG0002; EC 1.2.1.38): LG370_RS03090 (WP_225751362.1, 348 aa)
  N-acetyl-L-glutamate 5-semialdehyde + phosphate + NADP(+) = N-acetyl-L-glutamyl 5-phosphate + NADPH + H(+)
- ArgD, Acetylornithine aminotransferase (COG0160; EC 2.6.1.11): LG370_RS00335 (WP_225750859.1, 447 aa), LG370_RS04965 (WP_225751689.1, 443 aa), LG370_RS07875 (WP_225752206.1, 417 aa)
  N(2)-acetyl-L-ornithine + 2-oxoglutarate = N-acetyl-L-glutamate 5-semialdehyde + L-glutamate
- ArgE, Acetylornithine deacetylase (COG0624; EC 3.5.1.16): LG370_RS01790 (WP_225751131.1, 468 aa), LG370_RS02655 (WP_225751283.1, 470 aa)
  N(2)-acetyl-L-ornithine + H2O = L-ornithine + acetate
- CarA, Carbamoylphosphate synthase small subunit (COG0505; EC 6.3.5.5): LG370_RS02240 (WP_225751214.1, 384 aa)
  hydrogencarbonate + L-glutamine + 2 ATP + H2O = carbamoyl phosphate + L-glutamate + 2 ADP + phosphate + 2 H(+)
- CarB, Carbamoylphosphate synthase large subunit (COG0458; EC 6.3.5.5): LG370_RS02235 (WP_225751213.1, 1098 aa)
  hydrogencarbonate + L-glutamine + 2 ATP + H2O = carbamoyl phosphate + L-glutamate + 2 ADP + phosphate + 2 H(+)
- ArgF, Ornithine carbamoyltransferase (COG0078; EC 2.1.3.3): LG370_RS03080 (WP_225751360.1, 314 aa)
  carbamoyl phosphate + L-ornithine = L-citrulline + phosphate + H(+)
- ArgG, Argininosuccinate synthase (COG0137; EC 6.3.4.5): LG370_RS03075 (WP_225751359.1, 399 aa)
  L-citrulline + L-aspartate + ATP = 2-(N(omega)-L-arginino)succinate + AMP + diphosphate + H(+)
- ArgH, Argininosuccinate lyase (COG0165; EC 4.3.2.1): LG370_RS03070 (WP_225751358.1, 475 aa)
  2-(N(omega)-L-arginino)succinate = fumarate + L-arginine
Not found in this genome: ArgJ (COG1364), ArgD (COG4992)

Pathway or system: Arginine biosynthesis.
